Organism: Physcomitrium patens
Source: MapMan bin assignment (MapMan store resource 542)

Subgroup 1 (5):
pp3c26_10600v3.1, pp3c4_27990v3.1, pp3c7_15180v3.1, pp3c7_15200v3.1, pp3c7_15240v3.1

Subgroup 2 (7):
pp3c11_18990v3.1, pp3c16_18820v3.1, pp3c22_21460v3.1, pp3c23_15370v3.1, pp3c5_20400v3.1, pp3c6_8560v3.1, pp3c7_3290v3.1

Nucleotide exchange factor (2):
pp3c4_3730v3.1, pp3c12_24950v3.1

MapMan bin: Protein homeostasis > protein quality control > plastidial Hsp70 chaperone system
Identifier: 19.1.4
Parent bin: Protein homeostasis > protein quality control
Child terms with annotated genes: Protein homeostasis > protein quality control > plastidial Hsp70 chaperone system > chaperone (cpHsc70) (5); Protein homeostasis > protein quality control > plastidial Hsp70 chaperone system > co-chaperone (Hsp40) (7); Protein homeostasis > protein quality control > plastidial Hsp70 chaperone system > nucleotide exchange factor (CGE) (2)
